Sulfur metabolism - Pedobacter endophyticus
KEGG pathway pex00920
Organism: Pedobacter endophyticus (Prokaryotes > Bacteria > Bacteroidota > Pedobacter)
Genes are placed on KEGG's reference pathway by orthology. The organism may not use every step.
Class: Metabolism > Energy metabolism

Assimilatory sulfate reduction, sulfate => H2S (module M00176, complete in this genome)
1. Sulfate <=> Adenylyl sulfate. ATP + Sulfate <=> Diphosphate + Adenylyl sulfate (R00529, EC 2.7.7.4). Catalysed by sulfate adenylyltransferase subunit 1: IZT61_20365; sulfate adenylyltransferase subunit 2: cysD (IZT61_20360).
2. Adenylyl sulfate => 3'-Phosphoadenylyl sulfate. ATP + Adenylyl sulfate <=> ADP + 3'-Phosphoadenylyl sulfate (R00509, EC 2.7.1.25). Catalysed by adenylylsulfate kinase: cysC (IZT61_12010).
3. 3'-Phosphoadenylyl sulfate => Sulfite. Thioredoxin + 3'-Phosphoadenylyl sulfate <=> Thioredoxin disulfide + Sulfite + Adenosine 3',5'-bisphosphate (R02021, EC 1.8.4.8). Catalysed by phosphoadenosine phosphosulfate reductase: IZT61_20355.
4. Sulfite <=> Hydrogen sulfide. Hydrogen sulfide + 6 Oxidized ferredoxin + 3 H2O <=> Sulfite + 6 Reduced ferredoxin + 6 H+ (R00859, EC 1.8.7.1). Catalysed by sulfite reductase (ferredoxin): IZT61_20340.

Further reactions
* L-Serine => O-Acetyl-L-serine. L-Serine + Acetyl-CoA <=> O-Acetyl-L-serine + CoA (R00586, EC 2.3.1.30). Catalysed by serine O-acetyltransferase: IZT61_17615, IZT61_01175.
* 3'-Phosphoadenylyl sulfate => Adenylyl sulfate. 3'-Phosphoadenylyl sulfate + H2O <=> Adenylyl sulfate + Orthophosphate (R00508, EC 3.1.3.7). Catalysed by bifunctional oligoribonuclease and PAP phosphatase NrnA: IZT61_17135.
* O-Succinyl-L-homoserine + Hydrogen sulfide => Succinate + L-Homocysteine. O-Succinyl-L-homoserine + Hydrogen sulfide <=> L-Homocysteine + Succinate (R01288, EC 2.5.1.48, 2.5.1.-). Catalysed by cystathionine gamma-synthase: IZT61_01855; O-succinylhomoserine sulfhydrylase: IZT61_20485.
* Thiosulfate => Sulfite. Thiosulfate + Cyanide ion <=> Sulfite + Thiocyanate (R01931, EC 2.8.1.1). Catalysed by thiosulfate/3-mercaptopyruvate sulfurtransferase: IZT61_11175.
* L-Homoserine => O-Succinyl-L-homoserine. Succinyl-CoA + L-Homoserine <=> CoA + O-Succinyl-L-homoserine (R01777, EC 2.3.1.46). Catalysed by homoserine O-acetyltransferase/O-succinyltransferase: metX (IZT61_00720).

Other genes on the map
* IZT61_22150: hypothetical protein [K15555; EC 7.6.2.14]

Modules complete in this genome
* Assimilatory sulfate reduction, sulfate => H2S (M00176)
